Glutathione metabolism in Trichechus manatus latirostris

Class: Sulfur metabolism. Proteins placed by automatic annotation (unreviewed entries).

Member: gamma-glutamyltransferase (EC 2.3.2.2); glutathione gamma-glutamate hydrolase (EC 3.4.19.13). Genes: LOC101350669 (A0A2Y9E4V1)
  an N-terminal (5-L-glutamyl)-[peptide] + an alpha-amino acid = 5-L-glutamyl amino acid + an N-terminal L-alpha-aminoacyl-[peptide] [RHEA:23904]
  an S-substituted glutathione + H2O = an S-substituted L-cysteinylglycine + L-glutamate [RHEA:59468]
  glutathione + H2O = L-cysteinylglycine + L-glutamate [RHEA:28807]
Member: glutathione gamma-glutamate hydrolase (EC 3.4.19.13); gamma-glutamyltransferase (EC 2.3.2.2). Genes: LOC101350669 (A0A2Y9RX89)
  glutathione + H2O = L-cysteinylglycine + L-glutamate [RHEA:28807]
  an S-substituted glutathione + H2O = an S-substituted L-cysteinylglycine + L-glutamate [RHEA:59468]
  an N-terminal (5-L-glutamyl)-[peptide] + an alpha-amino acid = 5-L-glutamyl amino acid + an N-terminal L-alpha-aminoacyl-[peptide] [RHEA:23904]
Member: glutathione gamma-glutamate hydrolase (EC 3.4.19.13); gamma-glutamyltransferase (EC 2.3.2.2); leukotriene-C4 hydrolase (EC 3.4.19.14). Genes: GGT5 (A0A2Y9E4F2)
  glutathione + H2O = L-cysteinylglycine + L-glutamate [RHEA:28807]
  an S-substituted glutathione + H2O = an S-substituted L-cysteinylglycine + L-glutamate [RHEA:59468]
  an N-terminal (5-L-glutamyl)-[peptide] + an alpha-amino acid = 5-L-glutamyl amino acid + an N-terminal L-alpha-aminoacyl-[peptide] [RHEA:23904]
  leukotriene C4 + H2O = leukotriene D4 + L-glutamate [RHEA:31563]
  S-[(2E,6E,10E)-geranylgeranyl]-L-glutathione + H2O = S-[(2E,6E,10E)-geranylgeranyl]-L-cysteinylglycine + L-glutamate [RHEA:65120]
Member: glutathione gamma-glutamate hydrolase (EC 3.4.19.13); gamma-glutamyltransferase (EC 2.3.2.2). Genes: GGT7 (A0A2Y9DA36)
  an S-substituted glutathione + H2O = an S-substituted L-cysteinylglycine + L-glutamate [RHEA:59468]
  an N-terminal (5-L-glutamyl)-[peptide] + an alpha-amino acid = 5-L-glutamyl amino acid + an N-terminal L-alpha-aminoacyl-[peptide] [RHEA:23904]
  glutathione + H2O = L-cysteinylglycine + L-glutamate [RHEA:28807]
Member: glutathione gamma-glutamate hydrolase (EC 3.4.19.13); gamma-glutamyltransferase (EC 2.3.2.2). Genes: GGT7 (A0A2Y9QGQ0)
  an S-substituted glutathione + H2O = an S-substituted L-cysteinylglycine + L-glutamate [RHEA:59468]
  glutathione + H2O = L-cysteinylglycine + L-glutamate [RHEA:28807]
  an N-terminal (5-L-glutamyl)-[peptide] + an alpha-amino acid = 5-L-glutamyl amino acid + an N-terminal L-alpha-aminoacyl-[peptide] [RHEA:23904]
Member: glutathione gamma-glutamate hydrolase (EC 3.4.19.13); gamma-glutamyltransferase (EC 2.3.2.2); leukotriene-C4 hydrolase (EC 3.4.19.14). Genes: GGT5 (A0A2Y9E3D6)
  an S-substituted glutathione + H2O = an S-substituted L-cysteinylglycine + L-glutamate [RHEA:59468]
  glutathione + H2O = L-cysteinylglycine + L-glutamate [RHEA:28807]
  an N-terminal (5-L-glutamyl)-[peptide] + an alpha-amino acid = 5-L-glutamyl amino acid + an N-terminal L-alpha-aminoacyl-[peptide] [RHEA:23904]
  leukotriene C4 + H2O = leukotriene D4 + L-glutamate [RHEA:31563]
  S-[(2E,6E,10E)-geranylgeranyl]-L-glutathione + H2O = S-[(2E,6E,10E)-geranylgeranyl]-L-cysteinylglycine + L-glutamate [RHEA:65120]
